Organism: Sphingomonas desiccabilis. Proteins placed by automatic annotation (unreviewed entries).

Member: UDP-N-acetylglucosamine diphosphorylase (EC 2.7.7.23); glucosamine-1-phosphate N-acetyltransferase (EC 2.3.1.157). Genes: glmU (EO081_13055, A0A4Q2IU98)
  N-acetyl-alpha-D-glucosamine 1-phosphate + UTP + H(+) = UDP-N-acetyl-alpha-D-glucosamine + diphosphate [RHEA:13509]
  alpha-D-glucosamine 1-phosphate + acetyl-CoA = N-acetyl-alpha-D-glucosamine 1-phosphate + CoA + H(+) [RHEA:13725]

Pathway: LPS lipid A biosynthesis (bacterial outer membrane biogenesis) in Sphingomonas desiccabilis.
